L-fucose degradation in Abiotrophia defectiva ATCC 49176

Class: Carbohydrate degradation. Proteins placed by automatic annotation (unreviewed entries).

Sub-pathway: L-lactaldehyde and glycerone phosphate from L-fucose
Step 1 of 3: L-fucose isomerase (EC 5.3.1.25). Genes: fucI (GCWU000182_000358, W1Q532)
  L-fucose = L-fuculose [RHEA:17233]
